Organism: Brachypodium distachyon
Source: MapMan bin assignment (PLAZA 5.0)

Genes assigned to this bin (1):
- LOC100833824 (DNA-directed RNA polymerases II, IV and V subunit 3)

MapMan bin: RNA biosynthesis > DNA-dependent RNA polymerase (Pol) complexes > Pol I-V shared regulatory components > subunit 3
Identifier: 15.1.6.1
Parent bin: RNA biosynthesis > DNA-dependent RNA polymerase (Pol) complexes > Pol I-V shared regulatory components
